Organism: Tetradesmus obliquus. Proteins placed by automatic annotation (unreviewed entries).

Sub-pathway: lipid IV(A) from (3R)-3-hydroxytetradecanoyl-[acyl-carrier-protein] and UDP-N-acetyl-alpha-D-glucosamine
Step 2 of 6: UDP-3-O-acyl-N-acetylglucosamine deacetylase (EC 3.5.1.108). Genes: BQ4739_LOCUS356 (A0A383V589)
  a UDP-3-O-[(3R)-3-hydroxyacyl]-N-acetyl-alpha-D-glucosamine + H2O = a UDP-3-O-[(3R)-3-hydroxyacyl]-alpha-D-glucosamine + acetate [RHEA:67816]

Pathway: lipid IV(A) biosynthesis (glycolipid biosynthesis) in Tetradesmus obliquus.
